EMBL GEMs Mycobacterium kansasii ATCC 12478: Fatty Acid Degradation
Organism: Mycobacterium kansasii ATCC 12478
3 reactions and 9 genes.
The model file names no subsystems; reactions are grouped by the subsystem or pathway that their identifiers have in BiGG, VMH, KEGG or MetaCyc, so a group may be only a fragment of its pathway.

reaction | equation | compartment | EC | gene rule | PMID
Acyl-CoA dehydrogenase (butanoyl-CoA) | Crotonoyl-CoA + H+ + NADH -> Butanoyl-CoA + NAD+ | cytosol | 1.3.99.2 | MKAN_RS03765 [WP_023365292_1] or MKAN_RS05385 [WP_023365960_1] or hsaA [WP_023368468_1] or MKAN_RS20150 [WP_023371489_1] | -
Acyl-CoA dehydrogenase (hexanoyl-CoA) | H+ + Trans-Hex-2-enoyl-CoA + NADH -> Hexanoyl-CoA (n-C6:0CoA) + NAD+ | cytosol | 1.3.1.44 | hsaA [WP_023368468_1] or MKAN_RS20150 [WP_023371489_1] | -
Fatty acid  CoA ligase  tetradecanoate | ATP + CoA + Tetradecanoate (n-C14:0) -> AMP + Diphosphate + Tetradecanoyl-CoA (n-C14:0CoA) | cytosol | - | MKAN_RS05410 [WP_023365972_1] or MKAN_RS20590 [WP_023371682_1] or MKAN_RS08040 [WP_036392328_1] or MKAN_RS26240 [WP_036395390_1] or fadD1 [WP_036444946_1] | -

Genes: MKAN_RS03765, MKAN_RS05385, hsaA, MKAN_RS20150, MKAN_RS05410, MKAN_RS20590, MKAN_RS08040, MKAN_RS26240, fadD1